Polyamine metabolism > cadaverine biosynthesis
Chenopodium quinoa, MapMan bin assignment (MapMan store resource 546)

Identifier: 8.3
Parent bin: Polyamine metabolism
Child terms with annotated genes: Polyamine metabolism > cadaverine biosynthesis > lysine decarboxylase (8)

Polyamine metabolism > cadaverine biosynthesis > lysine decarboxylase (8):
aur62027997-ra aur62020721-ra aur62028006-ra aur62020716-ra aur62028001-ra aur62028000-ra aur62028004-ra aur62028003-ra
